phenylpropanoid biosynthesis, initial reactions

Organism: Sorghum bicolor
Source: SorghumBicolorCyc table of 20230103 (computationally predicted pathway/genome database)

Reaction steps:
1. L-phenylalanine => trans-cinnamate + ammonium (EC 4.3.1.25, 4.3.1.24; PHENYLALANINE-AMMONIA-LYASE-RXN)
   enzyme: phenylalanine ammonia-lyase, encoded by Sobic.004G220700, Sobic.004G220400, Sobic.004G220500, Sobic.004G220300, Sobic.004G220600, Sobic.001G160500, Sobic.006G148800, Sobic.006G148900
2. H+ + trans-cinnamate + dioxygen + NADPH => H2O + NADP+ + 4-coumarate (EC 1.14.13.11; TRANS-CINNAMATE-4-MONOOXYGENASE-RXN)
   enzyme: cinnamate 4-hydroxylase, encoded by Sobic.003G337400, Sobic.004G141200, Sobic.002G126600

Genes (11): Sobic.004G220700, Sobic.004G220400, Sobic.004G220500, Sobic.004G220300, Sobic.004G220600, Sobic.001G160500, Sobic.006G148800, Sobic.006G148900, Sobic.003G337400, Sobic.004G141200, Sobic.002G126600

Identifier: PWY1F-467
Pathway class: Cinnamate Biosynthesis
Part of: superpathway of scopolin and esculin biosynthesis
Linked pathways: 4-coumarate -> free phenylpropanoid acid biosynthesis -> phenylpropanoid biosynthesis -> flavonoid biosynthesis
Evidence in the reference record: experimental
References: PMID 15276452, 9449848, 9235908

Summary (from the reference record of this pathway):
The enzyme catalyzing the reaction from phenylalanin to trans-cinnamate, i.e. phenylalanine ammonia-lyase (PAL) has been characterized in Arabidopsis thaliana [PMID 15276452]. The next step is catalyzed by a cytochrome P450 dependent monooxygenase, i.e. cinnamate-4-hydroxylase that has been found together with its corresponding reductase in Arabidopsis. Its molecular function has been confirmed as recombinant proteins in yeast [PMID 9449848] [PMID 9235908]. Coumarate is a branching compound that gives rise to a variety of secondary compounds such as flavonoids, stilbenes and lignin.
